Pantothenate and CoA biosynthesis - Corynebacterium lizhenjunii
KEGG pathway cliz00770
Organism: Corynebacterium lizhenjunii (Prokaryotes > Bacteria > Actinomycetota > Corynebacterium)
Projected from a reference pathway through KEGG orthologs, so not all of it need apply to this organism.
Class: Metabolism > Metabolism of cofactors and vitamins

Coenzyme A biosynthesis, pantothenate => CoA (module M00120, complete in this genome)
1. Pantothenate => D-4'-Phosphopantothenate. ATP + Pantothenate <=> ADP + D-4'-Phosphopantothenate (R03018, EC 2.7.1.33). Catalysed by type I pantothenate kinase: G7Y31_04065.
2. D-4'-Phosphopantothenate => (R)-4'-Phosphopantothenoyl-L-cysteine. CTP + D-4'-Phosphopantothenate + L-Cysteine <=> CMP + Diphosphate + (R)-4'-Phosphopantothenoyl-L-cysteine (R04231, EC 6.3.2.5). Catalysed by phosphopantothenoylcysteine decarboxylase / phosphopantothenate---cysteine ligase: coaBC (G7Y31_06230).
3. (R)-4'-Phosphopantothenoyl-L-cysteine => Pantetheine 4'-phosphate. (R)-4'-Phosphopantothenoyl-L-cysteine <=> Pantetheine 4'-phosphate + CO2 (R03269, EC 4.1.1.36). Catalysed by phosphopantothenoylcysteine decarboxylase / phosphopantothenate---cysteine ligase: coaBC.
4. Pantetheine 4'-phosphate <=> Dephospho-CoA. ATP + Pantetheine 4'-phosphate <=> Diphosphate + Dephospho-CoA (R03035, EC 2.7.7.3). Catalysed by pantetheine-phosphate adenylyltransferase: coaD (G7Y31_05255).
5. Dephospho-CoA => CoA. ATP + Dephospho-CoA <=> ADP + CoA (R00130, EC 2.7.1.24). Catalysed by dephospho-CoA kinase: G7Y31_05345.

Pantothenate biosynthesis, valine/L-aspartate => pantothenate (module M00119, partly present)
1. L-Valine <=> 3-Methyl-2-oxobutanoic acid. L-Valine + 2-Oxoglutarate <=> 3-Methyl-2-oxobutanoic acid + L-Glutamate (R01214, EC 2.6.1.42). Catalysed by branched-chain amino acid aminotransferase: G7Y31_08195.
2. 3-Methyl-2-oxobutanoic acid => 2-Dehydropantoate. Reaction R01226. No gene is listed for this step.
3. 2-Dehydropantoate <=> (R)-Pantoate. (R)-Pantoate + NADP+ <=> 2-Dehydropantoate + NADPH + H+ (R02472, EC 1.1.1.169). Catalysed by 2-dehydropantoate 2-reductase: G7Y31_08265.
4. New starting compound: L-Aspartate => beta-Alanine. Reaction R00489. No gene is listed for this step.
5. (R)-Pantoate + beta-Alanine => Pantothenate. ATP + (R)-Pantoate + beta-Alanine <=> AMP + Diphosphate + Pantothenate (R02473, EC 6.3.2.1). Catalysed by pantoate--beta-alanine ligase: G7Y31_01995.

Further reactions
- CoA + Apo-[acyl-carrier protein] => Acyl-carrier protein + Adenosine 3',5'-bisphosphate. CoA + Apo-[acyl-carrier protein] <=> Adenosine 3',5'-bisphosphate + Acyl-carrier protein (R01625, EC 2.7.8.7). Catalysed by holo-[acyl-carrier protein] synthase: G7Y31_09835; enterobactin synthetase component D / holo-[acyl-carrier protein] synthase: G7Y31_07370.
- Acyl-carrier protein => Pantetheine 4'-phosphate + Apo-[acyl-carrier protein]. Acyl-carrier protein + H2O <=> Pantetheine 4'-phosphate + Apo-[acyl-carrier protein] (R01623, EC 3.1.4.14). Catalysed by [acyl-carrier-protein] phosphodiesterase: G7Y31_07375.
- Pyruvate => (S)-2-Acetolactate. (S)-2-Acetolactate + CO2 <=> 2 Pyruvate (R00226, EC 2.2.1.6). Catalysed by acetolactate synthase I/II/III large subunit: G7Y31_05000, G7Y31_09565; acetolactate synthase I/III small subunit: ilvN (G7Y31_05005).
- (S)-2-Acetolactate => (R)-2,3-Dihydroxy-3-methylbutanoate. (R)-2,3-Dihydroxy-3-methylbutanoate + NADP+ <=> (S)-2-Acetolactate + NADPH + H+ (R04439, EC 1.1.1.86). Catalysed by ketol-acid reductoisomerase: ilvC (G7Y31_05010).
- (R)-2,3-Dihydroxy-3-methylbutanoate => 3-Methyl-2-oxobutanoic acid. (R)-2,3-Dihydroxy-3-methylbutanoate <=> 3-Methyl-2-oxobutanoic acid + H2O (R04441, EC 4.2.1.9). Catalysed by dihydroxy-acid dehydratase: ilvD (G7Y31_04990).
- Pantetheine => Pantetheine 4'-phosphate. ATP + Pantetheine <=> ADP + Pantetheine 4'-phosphate (R02971, EC 2.7.1.33). Catalysed by type I pantothenate kinase: G7Y31_04065.
- N-((R)-Pantothenoyl)-L-cysteine => (R)-4'-Phosphopantothenoyl-L-cysteine. ATP + N-((R)-Pantothenoyl)-L-cysteine <=> ADP + (R)-4'-Phosphopantothenoyl-L-cysteine (R04391, EC 2.7.1.33). Catalysed by type I pantothenate kinase: G7Y31_04065.

Other genes on the map
- /: holo-[acyl-carrier protein] synthase [EC:6.3.2.14 2.7.8.7]

Modules complete in this genome
- Valine/isoleucine biosynthesis, pyruvate => valine / 2-oxobutanoate => isoleucine (M00019)
- Coenzyme A biosynthesis, pantothenate => CoA (M00120)
